Regulation of mRNA stability by proteins that bind AU-rich elements

Organism: Dictyostelium discoideum
Source: Reactome R-DDI-450531; GO: regulation of mRNA stability (GO:0043488)

Inferred computationally, by protein orthology, from the curated human pathway; names of forms and residue numbers follow that pathway's proteins.

PMID: 12704645, 15460540, 16391004, 12440953

Part of: Metabolism of RNA
Contains the pathways:
- AUF1 (hnRNP D0) binds and destabilizes mRNA
- Tristetraprolin (TTP, ZFP36) binds and destabilizes mRNA
- Butyrate Response Factor 1 (BRF1) binds and destabilizes mRNA

Genes (sub-pathways included) (66): DDB_G0271100, DDB_G0271396, DDB_G0274523, DDB_G0279695, DDB_G0284053, DDB_G0285377, DDB_G0285709, DDB_G0285973, DDB_G0287243, DDB_G0288795, DDB_G0291310, DDB_G0291328, DDB_G0292472, DDB_G0292692, DDB_G0293614, DDB_G0293674, DDB_G0293678, adrm1-1, dcp2, eif4g, exosc3, exosc7, hspB, hspE-1, pabpc1A, pabpc1B, pkbA, psmA1, psmA2, psmA3, psmA4, psmA5, psmA6, psmA7, psmB2, psmB3, psmB4-1, psmB5, psmB6, psmB7, psmC1, psmC2, psmC3, psmC4, psmC5, psmC6, psmD1, psmD11, psmD12, psmD13, psmD14, psmD2, psmD3, psmD6, psmD7, psmD8-1, tnpo, ubqB, ubqD, ubqF, ubqG, ubqH, ubqI, ubqJ, ubqO, xrn1